Organism: Tenacibaculum piscium. Proteins placed by automatic annotation (unreviewed entries).

Other members. Genes: TNO020_70034 (A0A2H1YJQ1)

Pathway: purine nucleoside salvage (purine metabolism) in Tenacibaculum piscium.
